Pathway: Cutin, suberine and wax biosynthesis - Physcomitrium patens (spreading earthmoss)
KEGG pathway ppp00073
Organism: Physcomitrium patens (spreading earthmoss) (Eukaryotes > Plants > other Land plants > Mosses)
Genes are placed on KEGG's reference pathway by orthology. The organism may not use every step.
Class: Metabolism > Lipid metabolism

Reactions:
* Hexadecanoic acid => 16-Hydroxypalmitate. Hexadecanoic acid + [Reduced NADPH---hemoprotein reductase] + Oxygen <=> 16-Hydroxypalmitate + [Oxidized NADPH---hemoprotein reductase] + H2O (R09451, EC 1.14.14.80). Catalysed by long-chain fatty acid omega-monooxygenase: 112275480, 112291140, 112294808.
* Feruloyl-CoA + 16-Hydroxypalmitate => 16-Feruloyloxypalmitate. Feruloyl-CoA + 16-Hydroxypalmitate <=> CoA + 16-Feruloyloxypalmitate (R09106, EC 2.3.1.188). Catalysed by omega-hydroxypalmitate O-feruloyl transferase: 112276495, 112291161, 112293157.
* 16-Hydroxypalmitate => 10,16-Dihydroxyhexadecanoic acid. 16-Hydroxypalmitate + NADPH + Oxygen + H+ <=> 10,16-Dihydroxyhexadecanoic acid + NADP+ + H2O (R09460, EC 1.14.-.-). Catalysed by cytochrome P450 family 77 subfamily A: 112295594.
* (9Z)-Octadecenoic acid => 18-Hydroxyoleate. (9Z)-Octadecenoic acid + [Reduced NADPH---hemoprotein reductase] + Oxygen <=> 18-Hydroxyoleate + [Oxidized NADPH---hemoprotein reductase] + H2O (R09452, EC 1.14.14.80). Catalysed by long-chain fatty acid omega-monooxygenase: 112275480, 112291140, 112294808.
* 18-Hydroxyoleate => 9,10-Epoxy-18-hydroxystearate. 18-Hydroxyoleate + Lipid hydroperoxide <=> 9,10-Epoxy-18-hydroxystearate + Alcohol (R09463, EC 1.11.2.3). Catalysed by peroxygenase: 112275818, 112283344, 112289429.
* Docosanoic acid => 22-Hydroxydocosanoate. Docosanoic acid + NADPH + Oxygen + H+ <=> 22-Hydroxydocosanoate + NADP+ + H2O (R09454, EC 1.14.-.-). Catalysed by fatty acid omega-hydroxylase: 112285118, 112288238.
* (9Z)-Octadecenoic acid => 9,10-Epoxystearate. (9Z)-Octadecenoic acid + Lipid hydroperoxide <=> 9,10-Epoxystearate + Alcohol (R09462, EC 1.11.2.3). Catalysed by peroxygenase: 112275818, 112283344, 112289429.
* Long-chain acyl-CoA => Long-chain alcohol. Long-chain acyl-CoA + 2 NADPH + 2 H+ <=> Long-chain alcohol + 2 NADP+ + CoA (R10104, EC 1.2.1.84). Catalysed by alcohol-forming fatty acyl-CoA reductase: 112284758, 112288251.
